One subsystem of AGORA2 Fusobacterium necrophorum subsp funduliforme Fnf 1007, a genome-scale metabolic model of Fusobacterium necrophorum subsp funduliforme Fnf 1007, version 2.01: 5 reactions and 8 genes.

1. Galactokinase, EC 2.7.1.6
   ATP + D-Galactose => ADP + D-galactopyranose 1-phosphate + H+  (cytosol)
   Genes: HMPREF1127_RS09105 or WP_027132170.1

2. Galactose-1-Phosphate Uridylyltransferase, EC 2.7.7.10, 2.7.7.64
   D-galactopyranose 1-phosphate + H+ + UTP <=> Diphosphate + UDP-D-galactose(2-)  (cytosol)
   Genes: HMPREF1127_RS09110 or WP_005964171.1

3. UDPglucose 4-Epimerase, EC 5.1.3.2
   UDPglucose <=> UDP-D-galactose(2-)  (cytosol)
   Genes: HMPREF1127_RS09115

4. UTP-Glucose-1-Phosphate Uridylyltransferase, EC 2.7.7.9
   D-Glucose 1-phosphate + H+ + UTP <=> Diphosphate + UDPglucose  (cytosol)
   Genes: WP_005964736.1 or HMPREF1127_RS10310

5. 1,4-Lactone hydroxyacylhydrolase
   1,4-Lactone + H2O <=> 4-Hydroxyacid + H+  (cytosol)
   Genes: WP_005956340.1

Genes: HMPREF1127_RS09105, WP_027132170.1, HMPREF1127_RS09110, WP_005964171.1, WP_005964736.1, HMPREF1127_RS10310, WP_005956340.1, HMPREF1127_RS09115

Subsystem: Galactose metabolism